adenine and adenosine salvage VI

Organism: Brassica rapa FPsc
Source: Brapa_fpscCyc enzyme list, placed on PMN pathways by enzyme name (computationally predicted pathway/genome database)

Identifier: PWY-6619
Pathway class: Adenine and Adenosine Salvage
Evidence in the reference record: computational

Summary (from the reference record of this pathway):
Adenosine nucleotides can be synthesized de novo. In that route AMP (AMP) is synthesized via inosine-5'-phosphate (IMP) and adenylo-succinate, which is converted to AMP by the action of adenylosuccinate lyase (see adenosine nucleotides de novo biosynthesis). Note that the free base adenine or the ribonucleoside adenosine are not produced via the de novo pathway. Many organisms can also recycle adenosine nucleotides by a combination of degradation and salvage pathways. The degradation pathways are responsible for the conversion of the nucleotides to the nucleoside (adenosine) and free base form (adenine), and further degradation to compounds that can be catabolized to basic building blocks (for example, see adenosine nucleotides degradation II). However, both adenosine and adenine can be salvaged by certain enzymes, and be converted back to nucleotide form. The enzyme adenosine kinase (EC 2.7.1.20) can phosphorylate adenosine directly to the mono-nucleotide AMP. The enzyme has been described in bacteria, yeast, plants and animals [PMID 5092557, 8577746, 11115893, 16511094, 17869216, 19329636]. Other routes from adenosine to AMP involve two steps, and are described in adenine and adenosine salvage I and adenine and adenosine salvage II. Either of these routes enables the organism to salvage the degradation products of adenosine nucleotides, and recycle them back to nucleotide form.

Steps:
1. adenosine + ATP => H+ + AMP + ADP (EC 2.7.1.20; ADENOSINE-KINASE-RXN)
   enzyme: adenosine kinase, encoded by Brara.K00079, Brara.C00104, Brara.A03509, Brara.J02827

Genes (4): Brara.K00079, Brara.C00104, Brara.A03509, Brara.J02827
